One subsystem of Haecon_GEMv04 (haecon-GEM), a genome-scale metabolic model of Haemonchus contortus: 8 reactions and 4 genes.

reaction | equation | compartment | EC | gene rule | PMID
superoxide:superoxide oxidoreductase | 2 H+ + 2 O2- => H2O2 + O2 | cytosol | 1.15.1.1 | V3C99_012721 | 17603022, 6240978, 7876265
hydrogen-peroxide:hydrogen-peroxide oxidoreductase | 2 H2O2 => 2 H2O + O2 | cytosol | 1.11.1.6 | V3C99_013368 or V3C99_013370 or V3C99_013371 | 12054464, 1657986
hydrogen-peroxide:hydrogen-peroxide oxidoreductase | 2 H2O2 => 2 H2O + O2 | mitochondria | 1.11.1.6 | V3C99_013368 or V3C99_013370 or V3C99_013371 | 12054464, 1657986
bilirubin-glucuronoside:bilirubin-glucuronoside D-glucuronosyltransferase | bilirubin + bilirubin-bisglucuronoside => 2 bilirubin-monoglucuronoside | endoplasmic reticulum | 2.4.1.95 | - | -
MAR06608 | hydroxide <=> hydroxyl radical | cytosol | - | - | -
superoxide:superoxide oxidoreductase | 2 H+ + 2 O2- => H2O2 + O2 | nucleus | 1.15.1.1 | V3C99_012721 | -
superoxide:superoxide oxidoreductase | 2 H+ + 2 O2- => H2O2 + O2 | peroxisome | 1.15.1.1 | V3C99_012721 | -
Catalase | 2 H2O2 => 2 H2O + O2 | endoplasmic reticulum | - | - | -

Subsystem: ROS detoxification